# Pyrimidine metabolism - Quercus lobata (valley oak)
KEGG pathway qlo00240
Organism: Quercus lobata (valley oak) (Eukaryotes > Plants > Eudicots > Beech family)
Projected from a reference pathway through KEGG orthologs, so not all of it need apply to this organism.
Class: Metabolism > Nucleotide metabolism

## Pyrimidine degradation, uracil => beta-alanine, thymine => 3-aminoisobutanoate (module M00046, complete in this genome)
1) Uracil <=> 5,6-Dihydrouracil. 5,6-Dihydrouracil + NADP+ <=> Uracil + NADPH + H+ (R00978, EC 1.3.1.2). Catalysed by dihydropyrimidine dehydrogenase (NADP+): PYD1 (115965329).
2) 5,6-Dihydrouracil <=> 3-Ureidopropionate. 5,6-Dihydrouracil + H2O <=> 3-Ureidopropionate (R02269, EC 3.5.2.2). Catalysed by dihydropyrimidinase: 115981310, 115989690.
3) 3-Ureidopropionate => beta-Alanine. 3-Ureidopropionate + H2O <=> beta-Alanine + CO2 + Ammonia (R00905, EC 3.5.1.6). Catalysed by beta-ureidopropionase: BETA-UP (115969398).
4) New starting compound: Thymine <=> (R)-5,6-Dihydrothymine. (R)-5,6-Dihydrothymine + NADP+ <=> Thymine + NADPH + H+ (R01415, EC 1.3.1.2). Catalysed by dihydropyrimidine dehydrogenase (NADP+): PYD1.
5) (R)-5,6-Dihydrothymine <=> (R)-3-Ureidoisobutyrate. (R)-5,6-Dihydrothymine + H2O <=> (R)-3-Ureidoisobutyrate (R03055, EC 3.5.2.2). Catalysed by dihydropyrimidinase: 115981310, 115989690.
6) (R)-3-Ureidoisobutyrate => (R)-3-Amino-2-methylpropanoate. (R)-3-Ureidoisobutyrate + H2O <=> (R)-3-Amino-2-methylpropanoate + CO2 + Ammonia (R04666, EC 3.5.1.6). Catalysed by beta-ureidopropionase: BETA-UP.

## Pyrimidine deoxyribonucleotide biosynthesis, UDP => dTTP (module M00938, complete in this genome)
1) UDP => dUDP. dUDP + Thioredoxin disulfide + H2O <=> Thioredoxin + UDP (R02018, EC 1.17.4.1). Catalysed by ribonucleoside-diphosphate reductase subunit M1: RNR1 (115994875); ribonucleoside-diphosphate reductase subunit M2: TSO2 (115976434), RNR2A (115950907).
2) dUDP <=> dUTP. ATP + dUDP <=> ADP + dUTP (R02331, EC 2.7.4.6). Catalysed by nucleoside-diphosphate kinase: NDPK2 (115962577), NDPK1 (115986966), 115975284.
3) dUTP => dUMP. dUTP + H2O <=> dUMP + Diphosphate (R02100, EC 3.6.1.23). Catalysed by dUTP diphosphatase: 115974310, 115974319.
4) dUMP => dTMP. dUMP + 5,10-Methylenetetrahydrofolate <=> Dihydrofolate + dTMP (R02101, EC 2.1.1.45). Catalysed by dihydrofolate reductase / thymidylate synthase: 115967528, 115974377.
5) dTMP => dTDP. ATP + dTMP <=> ADP + dTDP (R02094, EC 2.7.4.9). Catalysed by dTMP kinase: 115973742, ZEU1 (115975121).
6) dTDP <=> dTTP. ATP + dTDP <=> ADP + dTTP (R02093, EC 2.7.4.6). Catalysed by nucleoside-diphosphate kinase: NDPK2, NDPK1, 115975284.

## Pyrimidine ribonucleotide biosynthesis, UMP => UDP/UTP,CDP/CTP (module M00052, complete in this genome)
1) UMP <=> UDP. ATP + UMP <=> ADP + UDP (R00158, EC 2.7.4.14, 2.7.4.22). Catalysed by uridylate kinase: 115995127; UMP-CMP kinase: 115960918, 115986970.
2) UDP <=> UTP. ATP + UDP <=> ADP + UTP (R00156, EC 2.7.4.6). Catalysed by nucleoside-diphosphate kinase: NDPK2, NDPK1, 115975284.
3) UTP => CTP. ATP + UTP + Ammonia <=> ADP + Orthophosphate + CTP (R00571, EC 6.3.4.2). Catalysed by CTP synthase: 115968094, 115968131, EMB2742 (115986659), 115970872. Alternatively: ATP + UTP + L-Glutamine + H2O <=> ADP + Orthophosphate + CTP + L-Glutamate (R00573, EC 6.3.4.2). Catalysed by CTP synthase: 115968094, 115968131, EMB2742, 115970872.
4) CTP <=> CDP. ATP + CDP <=> ADP + CTP (R00570, EC 2.7.4.6). Catalysed by nucleoside-diphosphate kinase: NDPK2, NDPK1, 115975284.

## Deoxyribonucleotide biosynthesis, ADP/GDP/CDP/UDP => dATP/dGTP/dCTP/dUTP (module M00053, complete in this genome)
1) ADP => dADP. dADP + Thioredoxin disulfide + H2O <=> Thioredoxin + ADP (R02017, EC 1.17.4.1). Catalysed by ribonucleoside-diphosphate reductase subunit M1: RNR1; ribonucleoside-diphosphate reductase subunit M2: TSO2, RNR2A.
2) dADP => dATP. ATP + dADP <=> ADP + dATP (R01137, EC 2.7.4.6). Catalysed by nucleoside-diphosphate kinase: NDPK2, NDPK1, 115975284.
3) New starting compound: GDP => dGDP. dGDP + Thioredoxin disulfide + H2O <=> GDP + Thioredoxin (R02019, EC 1.17.4.1). Catalysed by ribonucleoside-diphosphate reductase subunit M1: RNR1; ribonucleoside-diphosphate reductase subunit M2: TSO2, RNR2A.
4) dGDP => dGTP. ATP + dGDP <=> ADP + dGTP (R01857, EC 2.7.4.6). Catalysed by nucleoside-diphosphate kinase: NDPK2, NDPK1, 115975284.
5) New starting compound: CDP => dCDP. dCDP + Thioredoxin disulfide + H2O <=> Thioredoxin + CDP (R02024, EC 1.17.4.1). Catalysed by ribonucleoside-diphosphate reductase subunit M1: RNR1; ribonucleoside-diphosphate reductase subunit M2: TSO2, RNR2A.
6) dCDP <=> dCTP. ATP + dCDP <=> ADP + dCTP (R02326, EC 2.7.4.6). Catalysed by nucleoside-diphosphate kinase: NDPK2, NDPK1, 115975284.
7) New starting compound: UDP => dUDP. Reaction R02018 (RNR1, TSO2, RNR2A), as in step 1 of module M00938.
8) dUDP <=> dUTP. Reaction R02331 (NDPK2, NDPK1, 115975284), as in step 2 of module M00938.

## Further reactions
* L-Glutamine => Carbamoyl phosphate. 2 ATP + L-Glutamine + HCO3- + H2O <=> 2 ADP + Orthophosphate + L-Glutamate + Carbamoyl phosphate (R00575, EC 6.3.5.5). Catalysed by carbamoyl-phosphate synthase large subunit: CARB (115989082); carbamoyl-phosphate synthase small subunit: CARA (115995429).
* Carbamoyl phosphate => N-Carbamoyl-L-aspartate. Carbamoyl phosphate + L-Aspartate <=> Orthophosphate + N-Carbamoyl-L-aspartate (R01397, EC 2.1.3.2). Catalysed by aspartate carbamoyltransferase catalytic subunit: 115958237, 115993846.
* N-Carbamoyl-L-aspartate <=> (S)-Dihydroorotate. (S)-Dihydroorotate + H2O <=> N-Carbamoyl-L-aspartate (R01993, EC 3.5.2.3). Catalysed by dihydroorotase: 115954540.
* (S)-Dihydroorotate <=> Orotate. (S)-Dihydroorotate + Quinone <=> Orotate + Hydroquinone (R01868, EC 1.3.5.2). Catalysed by dihydroorotate dehydrogenase: 115994238, 115981919.
* Orotate + 5-Phospho-alpha-D-ribose 1-diphosphate <=> Orotidine 5'-phosphate. Orotidine 5'-phosphate + Diphosphate <=> Orotate + 5-Phospho-alpha-D-ribose 1-diphosphate (R01870, EC 2.4.2.10). Catalysed by uridine monophosphate synthetase: 115986682, 115987785.
* Orotidine 5'-phosphate => UMP. Orotidine 5'-phosphate <=> UMP + CO2 (R00965, EC 4.1.1.23). Catalysed by uridine monophosphate synthetase: 115986682, 115987785.
* Uracil => UMP. UMP + Diphosphate <=> Uracil + 5-Phospho-alpha-D-ribose 1-diphosphate (R00966, EC 2.4.2.9). Catalysed by uracil phosphoribosyltransferase: UPP (115954249).
* UMP => Uridine. UMP + H2O <=> Uridine + Orthophosphate (R00963, EC 3.1.3.5). Catalysed by 5'/3'-nucleotidase: 115976096, 115994823, 115991988.
* Uridine => UMP. ATP + Uridine <=> ADP + UMP (R00964, EC 2.7.1.48). Catalysed by uridine kinase: 115976455, 115963079, 115963621, 115981985, UKL4 (115954796).
* Uracil <=> Pseudouridine 5'-phosphate. Uracil + D-Ribose 5-phosphate <=> Pseudouridine 5'-phosphate + H2O (R01055, EC 4.2.1.70). Catalysed by pseudouridylate synthase: 115981698.
* Uridine => UMP. UTP + Uridine <=> UDP + UMP (R00967). Catalysed by uridine kinase: 115976455, 115963079, 115963621, 115981985, UKL4.
* Uridine => UMP. GTP + Uridine <=> GDP + UMP (R00968, EC 2.7.1.48). Catalysed by uridine kinase: 115976455, 115963079, 115963621, 115981985, UKL4.
* Uridine => UMP. ITP + Uridine <=> IDP + UMP (R00970). Catalysed by uridine kinase: 115976455, 115963079, 115963621, 115981985, UKL4.
* Uridine => Uracil. Uridine + H2O <=> Uracil + D-Ribose (R01080, EC 3.2.2.3). Catalysed by uridine nucleosidase: 115963100, 115963533, URH1 (115954145), 115963077, 115979365.
* Uridine => UMP. dGTP + Uridine <=> dGDP + UMP (R01880). Catalysed by uridine kinase: 115976455, 115963079, 115963621, 115981985, UKL4.
* Uridine => UMP. dTTP + Uridine <=> dTDP + UMP (R02097). Catalysed by uridine kinase: 115976455, 115963079, 115963621, 115981985, UKL4.
* Uridine => UMP. dCTP + Uridine <=> dCDP + UMP (R02327). Catalysed by uridine kinase: 115976455, 115963079, 115963621, 115981985, UKL4.
* Uridine => UMP. dUTP + Uridine <=> dUDP + UMP (R02332). Catalysed by uridine kinase: 115976455, 115963079, 115963621, 115981985, UKL4.
* UDP => UMP. UDP + H2O <=> UMP + Orthophosphate (R00155, EC 3.6.1.5). Catalysed by apyrase: 115982692, 115982805; apyrase: 115953594.
* dUMP => dUDP. ATP + dUMP <=> ADP + dUDP (R02098, EC 2.7.4.9). Catalysed by dTMP kinase: 115973742, ZEU1.
* dUMP => Deoxyuridine. dUMP + H2O <=> Deoxyuridine + Orthophosphate (R02102, EC 3.1.3.5, 3.1.3.89). Catalysed by 5'/3'-nucleotidase: 115976096, 115994823, 115991988; 5'-deoxynucleotidase: 115977317.
* Deoxyuridine => dUMP. ATP + Deoxyuridine <=> ADP + dUMP (R02099, EC 2.7.1.21). Catalysed by thymidine kinase: TK1A (115954799), 115989270, 115959174, 115992919.
* dTMP => Thymidine. dTMP + H2O <=> Thymidine + Orthophosphate (R01569, EC 3.1.3.5, 3.1.3.89). Catalysed by 5'/3'-nucleotidase: 115976096, 115994823, 115991988; 5'-deoxynucleotidase: 115977317.
* Thymidine => dTMP. ATP + Thymidine <=> ADP + dTMP (R01567, EC 2.7.1.21). Catalysed by thymidine kinase: TK1A, 115989270, 115959174, 115992919.
* dTDP => dTMP. dTDP + H2O <=> dTMP + Orthophosphate (R02092, EC 3.6.1.5). Catalysed by apyrase: 115982692, 115982805; apyrase: 115953594.
* dTTP => dTDP. dTTP + H2O <=> dTDP + Orthophosphate (R02095, EC 3.6.1.5). Catalysed by apyrase: 115982692, 115982805; apyrase: 115953594.
* dTTP => dTMP. dTTP + H2O <=> dTMP + Diphosphate (R11323, EC 3.6.1.9). Catalysed by ectonucleotide pyrophosphatase/phosphodiesterase family member 1/3: 115976124.
* UTP => UDP. UTP + H2O <=> UDP + Orthophosphate (R00159, EC 3.6.1.5). Catalysed by apyrase: 115982692, 115982805; apyrase: 115953594.
* UTP => UMP. UTP + H2O <=> UMP + Diphosphate (R00662, EC 3.6.1.9). Catalysed by ectonucleotide pyrophosphatase/phosphodiesterase family member 1/3: 115976124.
* CTP => CMP. CTP + H2O <=> CMP + Diphosphate (R00515, EC 3.6.1.9). Catalysed by ectonucleotide pyrophosphatase/phosphodiesterase family member 1/3: 115976124.
* Cytidine => CMP. ATP + Cytidine <=> ADP + CMP (R00513, EC 2.7.1.48). Catalysed by uridine kinase: 115976455, 115963079, 115963621, 115981985, UKL4.
* CMP => Cytidine. CMP + H2O <=> Cytidine + Orthophosphate (R00511, EC 3.1.3.5, 3.1.3.91). Catalysed by 5'/3'-nucleotidase: 115976096, 115994823, 115991988; 7-methylguanosine nucleotidase: 115987097.
* Cytidine => CMP. UTP + Cytidine <=> UDP + CMP (R00516). Catalysed by uridine kinase: 115976455, 115963079, 115963621, 115981985, UKL4.
* CMP <=> CDP. ATP + CMP <=> ADP + CDP (R00512, EC 2.7.4.14). Catalysed by UMP-CMP kinase: 115960918, 115986970.
* CDP => CMP. CDP + H2O <=> CMP + Orthophosphate (R00514, EC 3.6.1.5). Catalysed by apyrase: 115982692, 115982805; apyrase: 115953594.
* dCTP => dCMP. dCTP + H2O <=> dCMP + Diphosphate (R01668, EC 3.6.1.12). Catalysed by dCTP diphosphatase: 115965510, 115965604, 115950632, 115950857, 115959133.
* dCMP => dUMP. dCMP + H2O <=> dUMP + Ammonia (R01663, EC 3.5.4.12). Catalysed by dCMP deaminase: 115965343.
* dCMP => Deoxycytidine. dCMP + H2O <=> Deoxycytidine + Orthophosphate (R01664, EC 3.1.3.5, 3.1.3.89). Catalysed by 5'/3'-nucleotidase: 115976096, 115994823, 115991988; 5'-deoxynucleotidase: 115977317.
* dCMP <=> dCDP. ATP + dCMP <=> ADP + dCDP (R01665, EC 2.7.4.14). Catalysed by UMP-CMP kinase: 115960918, 115986970.
* 2'-Deoxy-5-hydroxymethylcytidine-5'-diphosphate => 2'-Deoxy-5-hydroxymethylcytidine-5'-triphosphate. 2'-Deoxy-5-hydroxymethylcytidine-5'-diphosphate + ATP <=> 2'-Deoxy-5-hydroxymethylcytidine-5'-triphosphate + ADP (R00139, EC 2.7.4.6). Catalysed by nucleoside-diphosphate kinase: NDPK2, NDPK1, 115975284.
* Deoxycytidine => Deoxyuridine. Deoxycytidine + H2O <=> Deoxyuridine + Ammonia (R02485, EC 3.5.4.5). Catalysed by cytidine deaminase: 115976128.
* Cytidine => CMP. GTP + Cytidine <=> GDP + CMP (R00517, EC 2.7.1.48). Catalysed by uridine kinase: 115976455, 115963079, 115963621, 115981985, UKL4.
* Cytidine => CMP. dATP + Cytidine <=> dADP + CMP (R01548). Catalysed by uridine kinase: 115976455, 115963079, 115963621, 115981985, UKL4.
* Cytidine => Uridine. Cytidine + H2O <=> Uridine + Ammonia (R01878, EC 3.5.4.5). Catalysed by cytidine deaminase: 115976128.
* Cytidine => CMP. dGTP + Cytidine <=> dGDP + CMP (R02091). Catalysed by uridine kinase: 115976455, 115963079, 115963621, 115981985, UKL4.
* Cytidine => CMP. dCTP + Cytidine <=> dCDP + CMP (R02371). Catalysed by uridine kinase: 115976455, 115963079, 115963621, 115981985, UKL4.
* Cytidine => CMP. dUTP + Cytidine <=> dUDP + CMP (R02372). Catalysed by uridine kinase: 115976455, 115963079, 115963621, 115981985, UKL4.
* CTP => CDP. CTP + H2O <=> CDP + Orthophosphate (R00569, EC 3.6.1.5). Catalysed by apyrase: 115982692, 115982805; apyrase: 115953594.
* P1,P4-Bis(5'-uridyl) tetraphosphate => UTP. P1,P4-Bis(5'-uridyl) tetraphosphate + H2O <=> UTP + UMP (R00969, EC 3.6.1.17). Catalysed by bis(5'-nucleosidyl)-tetraphosphatase: NUDX25 (115973499).
* 3'-UMP => Uridine. 3'-UMP + H2O <=> Uridine + Orthophosphate (R01877, EC 3.1.3.6). Catalysed by 5'/3'-nucleotidase: 115976096, 115994823, 115991988.
* 3'-CMP => Cytidine. 3'-CMP + H2O <=> Cytidine + Orthophosphate (R02370, EC 3.1.3.6). Catalysed by 5'/3'-nucleotidase: 115976096, 115994823, 115991988.

## Compounds on the reference map, across all species
UDP; DNA; RNA; CMP; CTP; L-Glutamine; UTP; Urea; beta-Alanine; UMP; Uracil; CDP; 5-Phospho-alpha-D-ribose 1-diphosphate; Carbamoyl phosphate; Thymine; Thymidine; 3-Oxopropanoate; dCMP; Orotate; Uridine; (S)-Dihydroorotate; dTDP; dTMP; dUMP; Cytosine; Malonate; 5,6-Dihydrouracil; N-Carbamoyl-L-aspartate; dCTP; dTTP; dUTP; Cytidine; Deoxyuridine; 2-Deoxy-D-ribose 1-phosphate; dCDP; Barbiturate; Deoxycytidine; 3',5'-Cyclic CMP; 3-Hydroxypropanoate; Orotidine 5'-phosphate; Pseudouridine 5'-phosphate; (R)-3-Amino-2-methylpropanoate; dUDP; 3'-UMP; Carbamate; Pseudouridine; Methylmalonate; 2',3'-Cyclic CMP; 2',3'-Cyclic UMP; 5-Methylcytosine; 3-Ureidopropionate; 5-Hydroxymethyldeoxycytidylate; 5-Methylbarbiturate; 3'-CMP; P1,P4-Bis(5'-uridyl) tetraphosphate; 2'-Deoxy-5-hydroxymethylcytidine-5'-diphosphate; 2'-Deoxy-5-hydroxymethylcytidine-5'-triphosphate; 3-Oxo-3-ureidopropanoate; (Z)-3-Ureidoacrylate peracid; (Z)-3-Peroxyaminoacrylate; Aminoacrylate; Ureidoacrylate; 3-Oxo-3-ureidoisobutyrate; (R)-5,6-Dihydrothymine; (R)-3-Ureidoisobutyrate; 3',5'-Cyclic UMP

## Modules complete in this genome
* Pyrimidine degradation, uracil => beta-alanine, thymine => 3-aminoisobutanoate (M00046)
* Pyrimidine ribonucleotide biosynthesis, UMP => UDP/UTP,CDP/CTP (M00052)
* Deoxyribonucleotide biosynthesis, ADP/GDP/CDP/UDP => dATP/dGTP/dCTP/dUTP (M00053)
* Pyrimidine deoxyribonucleotide biosynthesis, UDP => dTTP (M00938)

## Related pathways
* Pentose phosphate pathway; Arginine biosynthesis; Alanine, aspartate and glutamate metabolism; Valine, leucine and isoleucine degradation; beta-Alanine metabolism
